Organism: Zea mays M162W
Source: MaizeGDB_E2P2_M162W E2P2 pathway table (computationally predicted pathway/genome database)

Reactions in order:
1. an alkane + dioxygen + a reduced [NADPH-hemoprotein reductase] => a long-chain fatty alcohol + an oxidized [NADPH-hemoprotein reductase] + H2O (EC 1.14.14)
   no enzyme is linked to this step in the database
2. a long-chain fatty alcohol + dioxygen => a fatty aldehyde + hydrogen peroxide (EC 1.1.3.20)
   enzyme: long-chain-alcohol oxidase, encoded by Zm00033ab048600, Zm00033ab048650, Zm00033ab196590
3. a fatty aldehyde + NAD+ + H2O => a fatty acid + NADH + 2 H+ (EC 1.2.1.3)
   enzyme: aldehyde dehydrogenase (NAD(+)), encoded by Zm00033ab202000, Zm00033ab351220, Zm00033ab402350
4. a fatty acid + dioxygen + NADPH + H+ => an ω-hydroxy fatty acid + NADP+ + H2O (EC 1.14.13)
   no enzyme is linked to this step in the database
5. an ω-hydroxy fatty acid + dioxygen => an ω-oxo fatty acid + hydrogen peroxide (EC 1.1.3)
   no enzyme is linked to this step in the database
6. an ω-oxo fatty acid + H2O + NAD+ => an α,ω-dicarboxylate + NADH + 2 H+ (EC 1.2.1)
   no enzyme is linked to this step in the database

Genes (6): Zm00033ab048600, Zm00033ab048650, Zm00033ab196590, Zm00033ab202000, Zm00033ab351220, Zm00033ab402350

The pathway described above is: alkane oxidation

Identifier: PWY-2724
Synonyms: fatty acid ω-oxidation; alkane oxidation
Pathway class: Fatty Acid Degradation
Evidence in the reference record: experimental
References: PMID 10660617

Summary (from the reference record of this pathway):
Industrial important yeasts, such as Candida cloacae and Candida tropicalis, are capable of utilizing alkanes and long chain fatty acids as sole carbon sources for growth. Alkanes and long chain fatty acids are firstly metabolized through omega-oxidation. The methyl group at the end of the molecule (the omega carbon) is firstly oxidized to a hydroxyl group, then to an oxo group, and finally to a carboxyl group. The long chain dicarboxylates derived from omega-oxidation then enter the beta-oxidation pathway for further degradation. In Candida cloacae and Candida tropicalis, the oxidation of the omega-hydroxy group of the intermediate omega-alcohol, or omega-hydroxy fatty acid, is catalyzed by an alcohol oxidase. This differs from what is known of omega oxidation in other species including animals and certain alkane-, or fatty acid-, utilizing bacteria. In those organisms, the conversion is catalyzed by an alcohol dehydrogenase. The finding of the potential Arabidopsis homologous of the yeast alcohol oxidase suggests that plants may also operate such an omega oxidation pathway. Confirmation of the hypothesis awaits the functional characterization of the homologous and the identification of other enzymes involved in the pathway. The role of the pathway in plants is probably in wax biosynthesis, rather than in fatty acid degradation.
